Target: Mark4
Organism: Rattus norvegicus (translated from human by orthology)
Evidence: text mining, prediction, high-throughput screens or automatic expansion of pathway diagrams; not curated as such by hand
Identifier: D4A6T9

Text-mined or predicted regulation:
Transcription factors without a cited paper, each regulates transcription of Mark4: A0A0G2K7Q3, A0A8I5ZJF5, A0A8I6GBK7, A6KCI3, Adnp, Atf3, Atf7, Cebpd, Clock, Mbd1, Mbd3, Neurod1, Nfya, Nr2f1, Usf2, Zeb2, Zfp1007l1, Zfp273l-ps1, Zkscan1 [ReMap, DoRothEA confidence D]; A0A8I5ZMQ8, Egr1, Fos, Foxa1, Gata3, Hnf4a, Mitf, Tfap2c [PAZAR, DoRothEA confidence D]; Lef1 [RegNetwork, TRED, DoRothEA confidence D]; Zbtb7a [ARACNe-GTEx, ENCODE-proximal, ReMap, DoRothEA confidence C]